Pathway: Pantothenate and CoA biosynthesis - Candidatus Doolittlea endobia
KEGG pathway den00770
Organism: Candidatus Doolittlea endobia (Prokaryotes > Bacteria > Enterobacteria > Doolittlea)
Genes are placed on KEGG's reference pathway by orthology. The organism may not use every step.
Class: Metabolism > Metabolism of cofactors and vitamins

Reactions:
  3-Methyl-2-oxobutanoic acid => 2-Dehydropantoate. 5,10-Methylenetetrahydrofolate + 3-Methyl-2-oxobutanoic acid + H2O <=> Tetrahydrofolate + 2-Dehydropantoate (R01226, EC 2.1.2.11). Catalysed by 3-methyl-2-oxobutanoate hydroxymethyltransferase: panB (MHIR_DE00355).
  (R)-Pantoate + beta-Alanine => Pantothenate. ATP + (R)-Pantoate + beta-Alanine <=> AMP + Diphosphate + Pantothenate (R02473, EC 6.3.2.1). Catalysed by pantoate--beta-alanine ligase: panC (MHIR_DE00354).
  CoA + Apo-[acyl-carrier protein] => Acyl-carrier protein + Adenosine 3',5'-bisphosphate. CoA + Apo-[acyl-carrier protein] <=> Adenosine 3',5'-bisphosphate + Acyl-carrier protein (R01625, EC 2.7.8.7). Catalysed by holo-[acyl-carrier protein] synthase: acpS (MHIR_DE00637).
